EMBL GEMs Hymenobacter norwichensis DSM 15439: Exchange and demand reactions
Organism: Hymenobacter norwichensis DSM 15439
174 reactions.

Boundary reactions, extracellular space, both ways: D-Glucose; H2O; H+; 2-Phosphoglycolate; L-Leucine; 3-Oxoadipate; 4-Hydroxybenzaldehyde; 4-Hydroxy-benzyl alcohol; 4-Hydroxybenzoate; Chloride; 5-Dehydro-D-gluconate; Dextrin; L-Arabinose; Alpha-L-Arabinan (3 subunits); L Arabinitol; Acetaldehyde; Acetate; Choline; N-Acetylneuraminate; 4-Amino-4-deoxy-L-arabinose modified core oligosaccharide lipid A; Phosphate; Adenosine; Inosine; Ammonium; 2-Oxoglutarate; L-Malate; D-Alanyl-D-alanine; L-Asparagine; L-Cysteine; D-Alanine; L-Glutamine; L-Arginine; Cys-Gly; Maltose; Amylose (n=300 repeat units, alpha-1,4-glc); D Arabinose; Fe3+; L-Lysine; Ornithine; L-Aspartate; Arsenite; Arsenate; Potassium; L-Proline; Cellobiose; Methanol; Butyrate (n-C4:0); Calcium; Choline sulfate; Citrate; Magnesium; Mn2+; Co2+; Zinc; Succinate; Formate; Cold adapted KDO(2)-lipid (A); Oxalate; CO2; Cu2+; O2; L-Glutamate; Cytidine; Diacetyl; Deoxyadenosine; Deoxyinosine; Decanoate (n-C10:0); Deoxycytidine; Dodecanoate (n-C12:0); Deoxyguanosine; Dimethyl sulfide; Dimethyl sulfoxide; Deoxyuridine; D-Galacturonate; Hexadecanoate (n-C16:0); Hexadecenoate (n-C16:1); Octadecanoate (n-C18:0); Octadecenoate (n-C18:1); Tetradecanoate (n-C14:0); Ethanolamine; Ethanol; H2; Fe2+; Enterochelin; Fe-enterobactin; L-Fucose; Fumarate; Sn-Glycero-3-phosphoethanolamine; D-Galactose; D-Galactarate; Reduced glutathione; D-Gluconate; D-Glucuronate; Beta-1,3/1,4-glucan (Barley, n=6, Glc beta1->3,4 Glc); Beta-1,3/1,4-glucan (Barley, n=4, Glc beta1->3,4 Glc); D-Glyceraldehyde; Glycine betaine; Glycogen (n=1500 repeat units) (glc alpha 1,4/6 glc); Glycerol; 4-Amino-4-deoxy-L-arabinose modified core oligosaccharide lipid A (G. metallireducens, variant 1); 4-Amino-4-deoxy-L-arabinose modified core oligosaccharide lipid A (G. metallireducens, variant 2); Guanosine; Oxidized glutathione; Hydrogen peroxide; Guanine; Hydrogen sulfide; 3-hydroxycinnamic acid; Protoheme; L-Homoserine; 4-Hydroxyphenylacetate; 3-(3-hydroxy-phenyl)propionate; Hypoxanthine; Hexanoate (n-C6:0); Taurine; Isobutyrate; Isocitrate; Indole 3 acetaldehyde; L-Idonate; L-Isoleucine; Myo-Inositol; KDO(2)-lipid IV(A); Alpha L Arabinan; Lactose; KDO(2)-lipid (A); Laminaribiose; Laminarin (n=30 repeat units, beta -1,3 glc); L-Lyxose; Maltoheptaose; Maltohexaose; Mannotetraose; Undecaprenyl diphosphate; NMN; Nitrite; N Ribosylnicotinamide C11H15N2O5; Nitrate; Nitric oxide; Uridine; (O16 antigen)x4 core oligosaccharide lipid A; Octanoate (n-C8:0); Phenylacetic acid; (R)-Pantothenate; Propionate (n-C3:0); Putrescine; Pyridoxine; Pyruvate; Sulfate; Urate; L-Valine; Raffinose; Ribitol.

Boundary reactions, extracellular space, both ways: Spermidine; L-Rhamnose; Shikimate; Sulfite; Sulfur; Sucrose; D-tartrate; Thymidine; Toluene; Trehalose; Thiosulfate; Tetradecenoate (n-C14:1); Undecaprenyl phosphate; Xanthosine; Xylan (12 backbone units, 3 glcur side chain); Xylan (4 backbone units, 1 glcur side chain); Xylan (8 backbone units, 2 glcur side chain); Xylotriose; D-Xylose; Xylobiose.

Boundary reactions, cytosol, leaves the system: P-Cresol; 5'-deoxyribose; Lipoate (protein bound); Siroheme.